L-proline biosynthesis in Buttiauxella warmboldiae

Class: Amino-acid biosynthesis. Proteins placed by automatic annotation (unreviewed entries).

Sub-pathway: L-glutamate 5-semialdehyde from L-glutamate
Step 1 of 2: glutamate 5-kinase (EC 2.7.2.11). Genes: proB (EHN07_17440, A0A3N5DW39)
  L-glutamate + ATP = L-glutamyl 5-phosphate + ADP [RHEA:14877]
Step 2 of 2: glutamate-5-semialdehyde dehydrogenase (EC 1.2.1.41). Genes: proA (EHN07_17435, A0A3N5E0R3)
  L-glutamate 5-semialdehyde + phosphate + NADP(+) = L-glutamyl 5-phosphate + NADPH + H(+) [RHEA:19541]

Sub-pathway: L-proline from L-glutamate 5-semialdehyde
Step 1 of 1: pyrroline-5-carboxylate reductase (EC 1.5.1.2). Genes: proC (EHN07_17375, A0A3N5E0Q6)
  L-proline + NAD(+) = (S)-1-pyrroline-5-carboxylate + NADH + 2 H(+) [RHEA:14105]
  L-proline + NADP(+) = (S)-1-pyrroline-5-carboxylate + NADPH + 2 H(+) [RHEA:14109]
